Oxytocin signaling pathway - Zalophus californianus (California sea lion)
KEGG pathway zca04921
Organism: Zalophus californianus (California sea lion) (Eukaryotes > Animals > Mammals > Carnivora)
Genes are placed on KEGG's reference pathway by orthology. The organism may not use every step.
Class: Organismal Systems > Endocrine system

Oxytocin (OT) is a nonapeptide synthesized by the magno-cellular neurons located in the supraoptic (SON) and paraventricular (PVN) nuclei of the hypothalamus. It exerts a wide variety of central and peripheral effects. However, its best-known and most well-established roles are stimulation of uterine contractions during parturition and milk release during lactation. Oxytocin also influences cardiovascular regulation and various social behaviors. The actions of OT are all mediated by one type of OT receptor (OTR). This is a transmembrane receptor belonging to the G-protein-coupled receptor superfamily. The main signaling pathway is the Gq/PLC/Ins3 pathway, but the MAPK and the RhoA/Rho kinase pathways are also activated, contributing to increased prostaglandin production and direct contractile effect on myometrial cells. In the cardiovascular system, OTR is associated with the ANP-cGMP and NO-cGMP pathways, which reduce the force and rate of contraction and increase vasodilatation.

[Interactions and regulation (reference wiring, genes placed by orthology)]
- MAP2K5 activates MAPK7 by phosphorylation.
- MAPK7 induces expression of PTGS2, MEF2C, JUN, CCND1, FOS and ELK1.
- OXT activates OXTR.
- OXTR activates GNAQ, GNAS/113936968 [GNAS], GNAI1 group (GNAI1, GNAI2, GNAI3, GNAO1) and CACNA1C group (CACNA1C, CACNA1D, CACNA1F, CACNA1S, CACNB1, CACNB2, CACNB3, CACNB4, CACNA2D1, CACNA2D2, CACNA2D3, CACNA2D4, CACNG1, CACNG2, CACNG3, CACNG4, CACNG5, CACNG6, CACNG7, CACNG8).
- OXTR indirectly activates RHOA/113930801 [RHOA].
- GNAQ activates HRAS/KRAS/NRAS and PLCB2 group (PLCB2, PLCB3, PLCB1, PLCB4).
- GNAQ inhibits KCNJ2/KCNJ12/KCNJ14.
- HRAS/KRAS/NRAS activates RAF1.
- RAF1 activates MAP2K1/MAP2K2 by phosphorylation.
- MAP2K1/MAP2K2 activates MAPK1/MAPK3 by phosphorylation.
- MAPK1/MAPK3 activates PLA2G4D group (PLA2G4D, PLA2G4F, PLA2G4E, PLA2G4A) by phosphorylation.
- MAPK1/MAPK3 induces expression of PTGS2, MEF2C, JUN, CCND1, FOS and ELK1.
- PLA2G4D group activates Arachidonate.
- PLCB2 group activates Diacylglycerol and D-myo-Inositol 1,4,5-trisphosphate.
- D-myo-Inositol 1,4,5-trisphosphate activates ITPR1/ITPR2/ITPR3.
- Diacylglycerol activates PRKCA/PRKCB/PRKCG.
- PRKCA/PRKCB/PRKCG activates CD38 and EEF2K.
- PRKCA/PRKCB/PRKCG activates RAF1 by phosphorylation.
- CD38 activates Cyclic ADP-ribose.
- Cyclic ADP-ribose activates TRPM2 and RYR1/RYR2/RYR3.
- EEF2K inhibits EEF2/113910914 [EEF2] by phosphorylation.
- RHOA/113930801 [RHOA] activates ROCK1/ROCK2.
- ROCK1/ROCK2 inhibits PPP1CC group (PPP1CC, PPP1CA, PPP1CB, PPP1R12A, PPP1R12B, PPP1R12C) by phosphorylation.
- PPP1CC group activates MYL6B/MYL6/MYL9 by dephosphorylation.
- GNAI1 group activates KCNJ3 group (KCNJ3, KCNJ6, KCNJ9, KCNJ5).
- GNAI1 group inhibits ADCY1 group (ADCY1, ADCY2, ADCY3, ADCY4, ADCY5, ADCY6, ADCY7, ADCY8, ADCY9).
- GNAI1 group indirectly activates PLCB2 group, PIK3CG/PIK3R5/PIK3R6 and SRC.
- ADCY1 group activates 3',5'-Cyclic AMP.
- 3',5'-Cyclic AMP activates PRKACA/PRKACB.
- PIK3CG/PIK3R5/PIK3R6 indirectly activates EGFR.
- EGFR indirectly activates MAPK1/MAPK3.
- MAPK1/MAPK3 induces expression of CDKN1A.
- PLCB2 group indirectly activates EGFR.
- SRC indirectly activates EGFR.
- GNAS/113936968 [GNAS] activates ADCY1 group.
- Calcium cation activates PRKCA/PRKCB/PRKCG and CALM1 group (CALM1, CALML4, CALML6, CALML3, CALM3, CALM2, 113914077 [CALM], 113920384 [CALM], 113922505 [CALM], 113922995 [CALM], 113925822 [CALM], 113929195 [CALM], 113929739 [CALM], 118356210 [CALM]).
- CALM1 group activates PPP3CB group (PPP3CB, PPP3CC, PPP3CA, PPP3R2, PPP3R1), CAMKK2, CAMK1 group (CAMK1, CAMK1D, CAMK1G, CAMK2B, CAMK2G, CAMK2D, CAMK2A, CAMK4) and MYLK group (MYLK, MYLK4, MYLK3, MYLK2).
- PPP3CB group activates NFATC1 group (NFATC1, NFATC2, NFATC3, NFATC4) by dephosphorylation.
- NFATC1 group induces expression of PTGS2, RGS2 and RCAN1.
- CAMK1 group activates NOS3.
- NOS3 activates Nitric oxide.
- Nitric oxide activates GUCY1A2 group (GUCY1A2, GUCY1A1, GUCY1B1, 113919726 [GUCY1B]).
- GUCY1A2 group activates 3',5'-Cyclic GMP.
- CAMKK2 activates PRKAA2 group (PRKAA2, PRKAA1, PRKAB1, PRKAB2, PRKAG2, PRKAG3, PRKAG1, 113912639 [PRKAG]).
- MYLK group activates MYL6B/MYL6/MYL9 by phosphorylation.
- NPPA activates NPR1/NPR2.
- NPR1/NPR2 activates 3',5'-Cyclic GMP.
- ACTB/ACTG1 binds MYL6B/MYL6/MYL9.

[Genes]
- MYLK (113916853): myosin light chain kinase, smooth muscle isoform X1 [K00907; EC 2.7.11.18]
- MYLK4 (113926282): myosin light chain kinase family member 4 [K00907; EC 2.7.11.18]
- MYLK3 (113936659): myosin light chain kinase 3 isoform X1 [K00907; EC 2.7.11.18]
- MYLK2 (113937891): myosin light chain kinase 2, skeletal/cardiac muscle [K00907; EC 2.7.11.18]
- CD38 (113924284): ADP-ribosyl cyclase/cyclic ADP-ribose hydrolase 1 [K01242; EC 3.2.2.6, 2.4.99.20]
- CALM1 (113908798): calmodulin-1 [K02183]
- CALML4 (113910547): LOW QUALITY PROTEIN: calmodulin-like protein 4 [K02183]
- 113914077: calmodulin [K02183]
- CALML6 (113914445): calmodulin-like protein 6 [K02183]
- 113920384: calmodulin [K02183]
- 113922505: calmodulin [K02183]
- 113922995: calmodulin [K02183]
- CALML3 (113923011): LOW QUALITY PROTEIN: calmodulin-like protein 3 [K02183]
- 113925822: calmodulin [K02183]
- 113929195: calmodulin [K02183]
- 113929739: calmodulin [K02183]
- CALM3 (113936086): calmodulin-3 [K02183]
- CALM2 (113937538): calmodulin-2 [K02183]
- 118356210: calmodulin [K02183]
- PRKCA (113939477): protein kinase C alpha type isoform X1 [K02677; EC 2.7.11.13]
- HRAS (113914876): GTPase HRas isoform X1 [K02833]
- 113910914: elongation factor 2 [K03234]
- EEF2 (113916490): elongation factor 2 [K03234]
- OXTR (113917549): oxytocin receptor [K04229]
- PRKACA (113916866): cAMP-dependent protein kinase catalytic subunit alpha isoform X1 [K04345; EC 2.7.11.11]
- PRKACB (113931821): LOW QUALITY PROTEIN: cAMP-dependent protein kinase catalytic subunit beta [K04345; EC 2.7.11.11]
- PPP3CB (113919467): serine/threonine-protein phosphatase 2B catalytic subunit beta isoform isoform X1 [K04348; EC 3.1.3.16]
- PPP3CC (113924138): serine/threonine-protein phosphatase 2B catalytic subunit gamma isoform isoform X1 [K04348; EC 3.1.3.16]
- PPP3CA (113924414): serine/threonine-protein phosphatase 2B catalytic subunit alpha isoform isoform X1 [K04348; EC 3.1.3.16]
- EGFR (113911010): epidermal growth factor receptor isoform X1 [K04361; EC 2.7.10.1]
- RAF1 (113916244): RAF proto-oncogene serine/threonine-protein kinase isoform X1 [K04366; EC 2.7.11.1]
- MAP2K1 (113908979): dual specificity mitogen-activated protein kinase kinase 1 isoform X1 [K04368; EC 2.7.12.2]
- MAP2K2 (113917006): dual specificity mitogen-activated protein kinase kinase 2 isoform X1 [K04369; EC 2.7.12.2]
- MAPK1 (113912320): mitogen-activated protein kinase 1 [K04371; EC 2.7.11.24]
- MAPK3 (113933258): mitogen-activated protein kinase 3 [K04371; EC 2.7.11.24]
- ELK1 (113930372): ETS domain-containing protein Elk-1 isoform X1 [K04375]
- FOS (113910278): proto-oncogene c-Fos [K04379]
- NFATC1 (113926172): nuclear factor of activated T-cells, cytoplasmic 1 isoform X1 [K04446]
- JUN (113939569): transcription factor AP-1 [K04448]
- MEF2C (113928668): LOW QUALITY PROTEIN: myocyte-specific enhancer factor 2C [K04454]
- MAP2K5 (113909636): dual specificity mitogen-activated protein kinase kinase 5 isoform X1 [K04463; EC 2.7.12.2]
- MAPK7 (113908317): mitogen-activated protein kinase 7 [K04464; EC 2.7.11.24]
- CCND1 (113914083): G1/S-specific cyclin-D1 [K04503]
- RHOA (113916294): transforming protein RhoA [K04513]
- 113930801: Ras homolog gene family, member A [K04513]
- ROCK1 (113912439): rho-associated protein kinase 1 isoform X1 [K04514; EC 2.7.11.39]
- CAMK2B (113911484): calcium/calmodulin-dependent protein kinase type II subunit beta isoform X1 [K04515; EC 2.7.11.17]
- CAMK2G (113921368): calcium/calmodulin-dependent protein kinase type II subunit gamma isoform X1 [K04515; EC 2.7.11.17]
- CAMK2D (113925843): calcium/calmodulin-dependent protein kinase type II subunit delta isoform X1 [K04515; EC 2.7.11.17]
- CAMK2A (113929050): calcium/calmodulin-dependent protein kinase type II subunit alpha isoform X1 [K04515; EC 2.7.11.17]
- GNAO1 (113935890): guanine nucleotide-binding protein G(o) subunit alpha isoform X1 [K04534]
- GNAI1 (113911420): guanine nucleotide-binding protein G(i) subunit alpha-1 [K04630]
- GNAI2 (113917448): guanine nucleotide-binding protein G(i) subunit alpha-2 [K04630]
- GNAI3 (113930637): guanine nucleotide-binding protein G(i) subunit alpha [K04630]
- GNAS (113936966): guanine nucleotide-binding protein G(s) subunit alpha isoforms XLas isoform X1 [K04632]
- 113936968: guanine nucleotide-binding protein G(s) subunit alpha [K04632]
- GNAQ (113934691): guanine nucleotide-binding protein G(q) subunit alpha [K04634]
- CACNA1C (113921757): LOW QUALITY PROTEIN: voltage-dependent L-type calcium channel subunit alpha-1C [K04850]
- CACNA1D (113916795): voltage-dependent L-type calcium channel subunit alpha-1D isoform X2 [K04851]
- CACNA1F (113931031): voltage-dependent L-type calcium channel subunit alpha-1F isoform X1 [K04853]
- CACNA1S (113932406): voltage-dependent L-type calcium channel subunit alpha-1S [K04857]
- CACNA2D1 (113911321): voltage-dependent calcium channel subunit alpha-2/delta-1 isoform X1 [K04858]
- CACNA2D2 (113916580): voltage-dependent calcium channel subunit alpha-2/delta-2 isoform X1 [K04859]
- CACNA2D3 (113918427): voltage-dependent calcium channel subunit alpha-2/delta-3 isoform X1 [K04860]
- CACNA2D4 (113922256): voltage-dependent calcium channel subunit alpha-2/delta-4 [K04861]
- CACNB1 (113939636): voltage-dependent L-type calcium channel subunit beta-1 isoform X1 [K04862]
- CACNB2 (113922200): voltage-dependent L-type calcium channel subunit beta-2 isoform X1 [K04863]
- CACNB3 (113921962): voltage-dependent L-type calcium channel subunit beta-3 isoform X1 [K04864]
- CACNB4 (113920171): voltage-dependent L-type calcium channel subunit beta-4 isoform X1 [K04865]
- CACNG1 (113939006): voltage-dependent calcium channel gamma-1 subunit [K04866]
- CACNG2 (113923160): voltage-dependent calcium channel gamma-2 subunit [K04867]
- CACNG3 (113932876): voltage-dependent calcium channel gamma-3 subunit [K04868]
- CACNG4 (113908308): voltage-dependent calcium channel gamma-4 subunit [K04869]
- CACNG5 (113938968): voltage-dependent calcium channel gamma-5 subunit [K04870]
- CACNG6 (113935871): voltage-dependent calcium channel gamma-6 subunit isoform X1 [K04871]
- CACNG7 (113935864): voltage-dependent calcium channel gamma-7 subunit [K04872]
- CACNG8 (113936296): voltage-dependent calcium channel gamma-8 subunit [K04873]
- ITPR1 (113918169): inositol 1,4,5-trisphosphate receptor type 1 isoform X1 [K04958]
- ITPR2 (113921922): inositol 1,4,5-trisphosphate receptor type 2 isoform X1 [K04959]
- ITPR3 (113927035): inositol 1,4,5-trisphosphate receptor type 3 isoform X1 [K04960]
- RYR1 (113935520): LOW QUALITY PROTEIN: ryanodine receptor 1 [K04961]
- RYR2 (113919323): LOW QUALITY PROTEIN: ryanodine receptor 2 [K04962]
- RYR3 (113908736): ryanodine receptor 3 [K04963]
- TRPM2 (113917503): transient receptor potential cation channel subfamily M member 2 isoform X1 [K04977; EC 3.6.1.13]
- KCNJ2 (113939896): potassium inwardly-rectifying channel subfamily J member 2 [K04996]
- KCNJ3 (113920797): G protein-activated inward rectifier potassium channel 1 isoform X1 [K04997]
- KCNJ5 (113914943): potassium inwardly-rectifying channel subfamily J member 5 [K04999]
- KCNJ6 (113918449): G protein-activated inward rectifier potassium channel 2 [K05000]
- KCNJ9 (113932920): potassium inwardly-rectifying channel subfamily J member 9 [K05002]
- KCNJ12 (113938970): potassium inwardly-rectifying channel subfamily J member 12/18 [K05005]
- KCNJ14 (113936605): potassium inwardly-rectifying channel subfamily J member 14 [K05007]
- OXT (113937963): oxytocin-neurophysin 1 [K05243]
- ACTB (113932833): actin, cytoplasmic 1 [K05692]
- ACTG1 (113939792): actin, cytoplasmic 2 [K05692]
- SRC (113937725): proto-oncogene tyrosine-protein kinase Src isoform X2 [K05704; EC 2.7.10.2]
- PLCB2 (113909205): 1-phosphatidylinositol 4,5-bisphosphate phosphodiesterase beta-2 isoform X1 [K05858; EC 3.1.4.11]
- PLCB3 (113915286): 1-phosphatidylinositol 4,5-bisphosphate phosphodiesterase beta-3 [K05858; EC 3.1.4.11]
- PLCB1 (113937245): 1-phosphatidylinositol 4,5-bisphosphate phosphodiesterase beta-1 isoform X1 [K05858; EC 3.1.4.11]
- PLCB4 (113937989): 1-phosphatidylinositol 4,5-bisphosphate phosphodiesterase beta-4 isoform X1 [K05858; EC 3.1.4.11]
- CAMK4 (113929737): calcium/calmodulin-dependent protein kinase type IV isoform X1 [K05869; EC 2.7.11.17]
- PPP3R2 (113934908): calcineurin subunit B type 2 [K06268]
- PPP3R1 (113937385): calcineurin subunit B type 1 [K06268]
- PPP1CC (113912840): serine/threonine-protein phosphatase PP1-gamma catalytic subunit [K06269; EC 3.1.3.16]
- PPP1CA (113914784): serine/threonine-protein phosphatase PP1-alpha catalytic subunit [K06269; EC 3.1.3.16]
- PPP1CB (113937582): serine/threonine-protein phosphatase PP1-beta catalytic subunit [K06269; EC 3.1.3.16]
- PPP1R12A (113921641): protein phosphatase 1 regulatory subunit 12A [K06270]
- CDKN1A (113927327): cyclin-dependent kinase inhibitor 1 [K06625]
- PRKAA2 (113928868): 5'-AMP-activated protein kinase catalytic subunit alpha-2 isoform X1 [K07198; EC 2.7.11.31]
- PRKAA1 (113929208): LOW QUALITY PROTEIN: 5'-AMP-activated protein kinase catalytic subunit alpha-1 [K07198; EC 2.7.11.31]
- PRKAB1 (113913271): 5'-AMP-activated protein kinase subunit beta-1 isoform X1 [K07199]
- PRKAB2 (113934482): 5'-AMP-activated protein kinase subunit beta-2 isoform X1 [K07199]
- PRKAG2 (113911510): 5'-AMP-activated protein kinase subunit gamma-2 isoform X1 [K07200]
- 113912639: 5'-AMP-activated protein kinase, regulatory gamma subunit [K07200]
- PRKAG3 (113920067): 5'-AMP-activated protein kinase subunit gamma-3 [K07200]
- PRKAG1 (113921957): 5'-AMP-activated protein kinase subunit gamma-1 isoform X1 [K07200]
- CAMKK2 (113912412): calcium/calmodulin-dependent protein kinase kinase 2 isoform X1 [K07359; EC 2.7.11.17]
- KRAS (113921792): GTPase KRas isoform X1 [K07827]
- NRAS (113931879): GTPase NRas [K07828]
- ADCY1 (113911474): adenylate cyclase type 1 [K08041; EC 4.6.1.1]
- ADCY2 (113929853): adenylate cyclase type 2 [K08042; EC 4.6.1.1]
- ADCY3 (113937275): adenylate cyclase type 3 isoform X1 [K08043; EC 4.6.1.1]
- ADCY4 (113908984): adenylate cyclase type 4 isoform X1 [K08044; EC 4.6.1.1]
- ADCY5 (113917313): adenylate cyclase type 5 [K08045; EC 4.6.1.1]
- ADCY6 (113922228): adenylate cyclase type 6 isoform X1 [K08046; EC 4.6.1.1]
- ADCY7 (113935770): adenylate cyclase type 7 isoform X1 [K08047; EC 4.6.1.1]
- ADCY8 (113934371): adenylate cyclase type 8 isoform X1 [K08048; EC 4.6.1.1]
- ADCY9 (113932237): adenylate cyclase type 9 [K08049; EC 4.6.1.1]
- EEF2K (113932500): eukaryotic elongation factor 2 kinase [K08292; EC 2.7.11.20]
- CAMK1 (113918357): calcium/calmodulin-dependent protein kinase type 1 isoform X1 [K08794; EC 2.7.11.17]
- CAMK1D (113921433): calcium/calmodulin-dependent protein kinase type 1D isoform X1 [K08794; EC 2.7.11.17]
- CAMK1G (113931742): calcium/calmodulin-dependent protein kinase type 1G isoform X1 [K08794; EC 2.7.11.17]
- PTGS2 (113933515): prostaglandin G/H synthase 2 [K11987; EC 1.14.99.1]
- GUCY1A2 (113914082): guanylate cyclase soluble subunit alpha-2 [K12318; EC 4.6.1.2]
- GUCY1A1 (113925717): guanylate cyclase soluble subunit alpha-1 isoform X1 [K12318; EC 4.6.1.2]
- 113919726: guanylate cyclase soluble subunit beta-2-like [K12319; EC 4.6.1.2]
- GUCY1B1 (113924693): guanylate cyclase soluble subunit beta-1 isoform X1 [K12319; EC 4.6.1.2]
- NPR1 (113933562): atrial natriuretic peptide receptor 1 isoform X1 [K12323; EC 4.6.1.2]
- NPR2 (113934233): atrial natriuretic peptide receptor 2 isoform X1 [K12324; EC 4.6.1.2]
- PPP1R12B (113931863): protein phosphatase 1 regulatory subunit 12B [K12329]
- NPPA (113935998): natriuretic peptides A [K12334]
- MYL6B (113921649): myosin light chain 6B [K12751]
- MYL6 (113921650): myosin light polypeptide 6 isoform X1 [K12751]
- MYL9 (113937046): myosin regulatory light polypeptide 9 [K12755]
- NOS3 (113911718): nitric oxide synthase, endothelial isoform X1 [K13242; EC 1.14.13.39]
- PLA2G4D (113909202): cytosolic phospholipase A2 delta [K16342; EC 3.1.1.4]
- PLA2G4F (113910110): LOW QUALITY PROTEIN: cytosolic phospholipase A2 zeta [K16342; EC 3.1.1.4]
- PLA2G4E (113910160): cytosolic phospholipase A2 epsilon [K16342; EC 3.1.1.4]
- PLA2G4A (113933605): cytosolic phospholipase A2 isoform X1 [K16342; EC 3.1.1.4]
- NFATC2 (113938162): nuclear factor of activated T-cells, cytoplasmic 2 isoform X1 [K17332]
- NFATC3 (113935527): nuclear factor of activated T-cells, cytoplasmic 3 isoform X1 [K17333]
- NFATC4 (113910134): nuclear factor of activated T-cells, cytoplasmic 4 isoform X1 [K17334]
- ROCK2 (113937156): rho-associated protein kinase 2 isoform X1 [K17388; EC 2.7.11.39]
- PPP1R12C (113935792): protein phosphatase 1 regulatory subunit 12C [K17457]
- RCAN1 (113917332): calcipressin-1 [K17901]
- RGS2 (113932511): regulator of G-protein signaling 2 [K18154]
- PRKCB (113932280): protein kinase C beta type isoform X1 [K19662; EC 2.7.11.13]
- PRKCG (113935801): protein kinase C gamma type isoform X1 [K19663; EC 2.7.11.13]
- PIK3CG (113911491): phosphatidylinositol 4,5-bisphosphate 3-kinase catalytic subunit gamma isoform isoform X1 [K21289; EC 2.7.1.153]
- PIK3R5 (113907921): phosphoinositide 3-kinase regulatory subunit 5 isoform X1 [K21290]
- PIK3R6 (113908174): phosphoinositide 3-kinase regulatory subunit 6 isoform X1 [K21290]
